Pathway: Pentose phosphate pathway - Neobacillus niacini
KEGG pathway nna00030
Organism: Neobacillus niacini (Prokaryotes > Bacteria > Bacilli > Neobacillus)
The steps and any description are KEGG's general ones. This genome's genes are matched to them by orthology.
Only part of this genome's gene assignments is listed here.
Class: Metabolism > Carbohydrate metabolism

The pentose phosphate pathway is a process of glucose turnover that produces NADPH as reducing equivalents and pentoses as essential parts of nucleotides. There are two different phases in the pathway. One is irreversible oxidative phase in which glucose-6P is converted to ribulose-5P by oxidative decarboxylation, and NADPH is generated. The other is reversible non-oxidative phase in which phosphorylated sugars are interconverted to generate xylulose-5P, ribulose-5P, and ribose-5P. Phosphoribosyl pyrophosphate (PRPP) formed from ribose-5P is an activated compound used in the biosynthesis of histidine and purine/pyrimidine nucleotides. This pathway map also shows the Entner-Doudoroff pathway where 6-P-gluconate is dehydrated and then cleaved into pyruvate and glyceraldehyde-3P.

Pentose phosphate pathway, oxidative phase, glucose-6P => ribulose-5P (module M00006, complete in this genome):
(1) beta-D-Glucose 6-phosphate => D-Glucono-1,5-lactone 6-phosphate. beta-D-Glucose 6-phosphate + NADP+ <=> D-Glucono-1,5-lactone 6-phosphate + NADPH + H+ (R02736, EC 1.1.1.363, 1.1.1.49). Catalysed by glucose-6-phosphate 1-dehydrogenase: zwf (ACN6MT_13525). Alternatively: beta-D-Glucose 6-phosphate + NAD+ <=> D-Glucono-1,5-lactone 6-phosphate + NADH + H+ (R10907, EC 1.1.1.363). Catalysed by glucose-6-phosphate 1-dehydrogenase: zwf.
(2) D-Glucono-1,5-lactone 6-phosphate => 6-Phospho-D-gluconate. D-Glucono-1,5-lactone 6-phosphate + H2O <=> 6-Phospho-D-gluconate (R02035, EC 3.1.1.31). Catalysed by 6-phosphogluconolactonase: ACN6MT_10410.
(3) 6-Phospho-D-gluconate => D-Ribulose 5-phosphate. 6-Phospho-D-gluconate + NADP+ <=> D-Ribulose 5-phosphate + CO2 + NADPH + H+ (R01528, EC 1.1.1.44). Catalysed by 6-phosphogluconate dehydrogenase: gndA (ACN6MT_00015), gnd (ACN6MT_15710). Alternatively: 6-Phospho-D-gluconate + NAD+ <=> D-Ribulose 5-phosphate + CO2 + NADH + H+ (R10221, EC 1.1.1.343). Catalysed by 6-phosphogluconate dehydrogenase: gndA, gnd.

Formaldehyde assimilation, ribulose monophosphate pathway (module M00345, complete in this genome):
(1) D-Ribulose 5-phosphate + Formaldehyde <=> D-arabino-Hex-3-ulose 6-phosphate (R05338, EC 4.1.2.43). Catalysed by 3-hexulose-6-phosphate synthase: hxlA (ACN6MT_07540), hxlA (ACN6MT_19685), hxlA (ACN6MT_23745).
(2) D-arabino-Hex-3-ulose 6-phosphate <=> D-Fructose 6-phosphate (R05339, EC 5.3.1.27). Catalysed by 6-phospho-3-hexuloisomerase: hxlB (ACN6MT_07535), hxlB (ACN6MT_19690), hxlB (ACN6MT_23750).
(3) D-Fructose 6-phosphate => D-Fructose 1,6-bisphosphate. ATP + D-Fructose 6-phosphate <=> ADP + D-Fructose 1,6-bisphosphate (R00756, EC 2.7.1.11). Catalysed by 6-phosphofructokinase 1: pfkA (ACN6MT_11585).
(4) D-Fructose 1,6-bisphosphate <=> D-Glyceraldehyde 3-phosphate. Reaction R01068.

Pentose phosphate pathway (Pentose phosphate cycle) (module M00004, partly present):
(1) beta-D-Glucose 6-phosphate => D-Glucono-1,5-lactone 6-phosphate. Reaction R02736 (zwf), as in step 1 of module M00006. Alternatively: Reaction R10907 (zwf), as in step 1 of module M00006.
(2) D-Glucono-1,5-lactone 6-phosphate => 6-Phospho-D-gluconate. Reaction R02035 (ACN6MT_10410), as in step 2 of module M00006.
(3) 6-Phospho-D-gluconate => D-Ribulose 5-phosphate. Reaction R01528 (gndA, gnd), as in step 3 of module M00006. Alternatively: Reaction R10221 (gndA, gnd), as in step 3 of module M00006.
(4) D-Ribulose 5-phosphate <=> D-Xylulose 5-phosphate. Reaction R01529.
(5) From the product of step 3: D-Ribulose 5-phosphate <=> D-Ribose 5-phosphate. D-Ribose 5-phosphate <=> D-Ribulose 5-phosphate (R01056, EC 5.3.1.6). Catalysed by ribose 5-phosphate isomerase A: rpiA (ACN6MT_00550); ribose 5-phosphate isomerase B: rpiB (ACN6MT_05165), rpiB (ACN6MT_19330).
(6) D-Ribose 5-phosphate + D-Xylulose 5-phosphate <=> Sedoheptulose 7-phosphate + D-Glyceraldehyde 3-phosphate. Reaction R01641.
(7) Sedoheptulose 7-phosphate + D-Glyceraldehyde 3-phosphate <=> D-Erythrose 4-phosphate + D-Fructose 6-phosphate (R08575, EC 2.2.1.2). Catalysed by transaldolase: fsa (ACN6MT_00575).
(8) D-Erythrose 4-phosphate + D-Xylulose 5-phosphate <=> D-Fructose 6-phosphate + D-Glyceraldehyde 3-phosphate. Reaction R01067.
(9) D-Fructose 6-phosphate <=> alpha-D-Glucose 6-phosphate. alpha-D-Glucose 6-phosphate <=> D-Fructose 6-phosphate (R13199, EC 5.3.1.9). Catalysed by glucose-6-phosphate isomerase: ACN6MT_10190.
(10) alpha-D-Glucose 6-phosphate <=> beta-D-Glucose 6-phosphate (R02739, EC 5.3.1.9). Catalysed by glucose-6-phosphate isomerase: ACN6MT_10190.

Further reactions:
D-Fructose 1,6-bisphosphate => D-Fructose 6-phosphate. D-Fructose 1,6-bisphosphate + H2O <=> D-Fructose 6-phosphate + Orthophosphate (R00762, EC 3.1.3.11). Catalysed by fructose-1,6-bisphosphatase II: glpX (ACN6MT_05095); fructose-1,6-bisphosphatase III: fbp (ACN6MT_24255).
alpha-D-Glucose 6-phosphate <=> beta-D-Fructose 6-phosphate (R02740, EC 5.3.1.9). Catalysed by glucose-6-phosphate isomerase: ACN6MT_10190.
D-Ribose <=> D-Ribose 5-phosphate. ATP + D-Ribose <=> ADP + D-Ribose 5-phosphate (R01051, EC 2.7.1.15). Catalysed by ribokinase: rbsK (ACN6MT_01635), rbsK (ACN6MT_16870).
alpha-D-Ribose 1-phosphate <=> D-Ribose 5-phosphate (R01057, EC 5.4.2.7). Catalysed by phosphopentomutase: deoB (ACN6MT_06990), deoB (ACN6MT_13675).
2-Deoxy-D-ribose 1-phosphate <=> 2-Deoxy-D-ribose 5-phosphate (R02749, EC 5.4.2.7). Catalysed by phosphopentomutase: deoB.
2-Deoxy-D-ribose 5-phosphate <=> D-Glyceraldehyde 3-phosphate. 2-Deoxy-D-ribose 5-phosphate <=> D-Glyceraldehyde 3-phosphate + Acetaldehyde (R01066, EC 4.1.2.4). Catalysed by deoxyribose-phosphate aldolase: deoC (ACN6MT_12685), deoC (ACN6MT_27315).
Deoxyribose <=> 2-Deoxy-D-ribose 5-phosphate. 2-Deoxy-D-ribose 5-phosphate + ADP <=> Deoxyribose + ATP (R02750, EC 2.7.1.15). Catalysed by ribokinase: rbsK.

Modules complete in this genome:
Formaldehyde assimilation, ribulose monophosphate pathway (M00345)
Pentose phosphate pathway, oxidative phase, glucose-6P => ribulose-5P (M00006)
Pentose phosphate pathway, non-oxidative phase, fructose-6P => ribose-5P (M00007)
Pentose phosphate pathway, archaea, fructose-6P => ribose-5P (M00580)
